# 3 > 9 > 1 > 1

Organism: Solanum tuberosum
Source: MapMan bin assignment (Mercator4 v7, UniTato)

Genes assigned to this bin (4):
Soltu.DM.01G040700, Soltu.DM.02G033900, Soltu.DM.05G012290, Soltu.DM.07G015360

Identifier: 3.9.1.1
Parent bin: 3 > 9 > 1
